Coenzyme A biosynthesis in Chloroflexus aggregans DSM 9485

Class: Cofactor biosynthesis. Proteins placed by automatic annotation (unreviewed entries).

Sub-pathway: CoA from (R)-pantothenate
Step 1 of 5: pantothenate kinase (EC 2.7.1.33). Genes: coaA (Cagg_2526, B8G3Z5)
  (R)-pantothenate + ATP = (R)-4'-phosphopantothenate + ADP + H(+) [RHEA:16373]
Step 3 of 5: phosphopantothenoylcysteine decarboxylase (EC 4.1.1.36); phosphopantothenate--cysteine ligase (CTP) (EC 6.3.2.5). Genes: coaBC (Cagg_0158, B8GCQ9)
  N-[(R)-4-phosphopantothenoyl]-L-cysteine + H(+) = (R)-4'-phosphopantetheine + CO2 [RHEA:16793]
  (R)-4'-phosphopantothenate + L-cysteine + CTP = N-[(R)-4-phosphopantothenoyl]-L-cysteine + CMP + diphosphate + H(+) [RHEA:19397]
Step 5 of 5: dephospho-CoA kinase (EC 2.7.1.24). Genes: coaE (Cagg_1420, B8G8R5)
  3'-dephospho-CoA + ATP = ADP + CoA + H(+) [RHEA:18245]
